Phosphatidylethanolamine biosynthesis in Penicillium polonicum

Class: Phospholipid metabolism. Proteins placed by automatic annotation (unreviewed entries).

Sub-pathway: phosphatidylethanolamine from CDP-diacylglycerol
Step 1 of 2: CDP-diacylglycerol--serine O-phosphatidyltransferase (EC 2.7.8.8). Genes: PENPOL_c006G06666 (A0A1V6NKQ6)
  a CDP-1,2-diacyl-sn-glycerol + L-serine = a 1,2-diacyl-sn-glycero-3-phospho-L-serine + CMP + H(+) [RHEA:16913]
Step 2 of 2: phosphatidylserine decarboxylase (EC 4.1.1.65). Genes: PSD1 (PENPOL_c011G01949, A0A1V6NE75)
  a 1,2-diacyl-sn-glycero-3-phospho-L-serine + H(+) = a 1,2-diacyl-sn-glycero-3-phosphoethanolamine + CO2 [RHEA:20828]

Not placed at a step:
Other members. Genes: PENPOL_c003G02663 (A0A1V6NTQ0), PENPOL_c001G10134 (A0A1V6P3C4)
